Clusters of the STRING functional association network
Organism: Martinezella rhizogenes

Bacterial chemotaxis: AQS61153.1, AQS61169.1, AQS61292.1, AQS61428.1, AQS62130.1, AQS62239.1, AQS62497.1, AQS62577.1, AQS62698.1, cheD, AQS62703.1, cheB, AQS62705.1, AQS62706.1, AQS62707.1, AQS62708.1, AQS62709.1, AQS63348.1, AQS65301.1, AQS64882.1, AQS64908.1, AQS65123.1
Mixed, incl. RF-1 domain, and Phosphotransferase system (PTS): ychF, AQS61163.1, PrmC, prfA, ptsP
Bacterial chemotaxis: AQS61169.1, AQS61292.1, AQS61428.1, AQS62130.1, AQS62497.1, AQS62577.1, cheD, AQS62703.1, cheB, AQS62705.1, AQS62706.1, AQS62707.1, AQS62708.1, AQS62709.1, AQS65301.1, AQS64882.1, AQS65123.1
Taxis, and Anti-sigma factor antagonist activity: AQS61292.1, AQS62130.1, AQS62497.1, cheD, AQS62703.1, cheB, AQS62705.1, AQS62706.1, AQS62707.1, AQS62708.1, AQS62709.1, AQS64882.1
Taxis: AQS61292.1, AQS62130.1, cheD, cheB, AQS62705.1, AQS62706.1, AQS62709.1
Mixed, incl. Bacterial regulatory protein, Fis family, and PAS fold: AQS61911.1, AQS61912.1, ntrC, AQS61914.1, dusB, RpoN, B0909_12925, AQS63018.1, AQS64504.1, AQS64505.1, AQS65361.1, AQS64936.1
DNA binding HTH domain, Fis-type, and PAS fold: AQS61911.1, AQS61912.1, ntrC, AQS61914.1, dusB
Phosphorelay signal transduction system, and PAS domain: AQS60874.1, AQS60875.1, AQS60877.1, AQS60878.1, AQS63077.1, AQS63078.1, AQS60938.1, AQS60960.1, AQS60962.1, AQS60978.1, AQS60979.1, AQS63101.1, AQS61183.1, AQS61184.1, AQS63118.1, B0909_02275, AQS61445.1, AQS61962.1, AQS62017.1, AQS63221.1, AQS62163.1, AQS62211.1, AQS62275.1, AQS63260.1, AQS62278.1, AQS62334.1, AQS62452.1, AQS62524.1, AQS62619.1, AQS62822.1, B0909_13385, AQS63408.1, AQS63483.1, AQS63484.1, AQS63514.1, AQS63578.1, AQS63579.1, AQS63975.1, AQS63976.1, AQS63977.1, AQS64161.1, AQS64162.1, AQS64307.1, AQS64323.1, AQS64324.1, AQS65285.1, AQS64372.1, AQS64490.1, AQS64491.1, B0909_19685, AQS65312.1, AQS64593.1, AQS64649.1, AQS65082.1, AQS65384.1, AQS65125.1, AQS65126.1
Phosphorelay signal transduction system, and PAS domain: AQS60874.1, AQS60875.1, AQS60877.1, AQS60878.1, AQS63077.1, AQS63078.1, AQS60938.1, AQS60960.1, AQS60962.1, AQS60978.1, AQS60979.1, AQS63101.1, B0909_02275, AQS61445.1, AQS61962.1, AQS62017.1, AQS63221.1, AQS62163.1, AQS62211.1, AQS62275.1, AQS63260.1, AQS62278.1, AQS62334.1, AQS62452.1, AQS62524.1, AQS62619.1, AQS62822.1, B0909_13385, AQS63408.1, AQS63483.1, AQS63484.1, AQS63514.1, AQS63578.1, AQS63579.1, AQS64161.1, AQS64162.1, AQS64307.1, AQS64323.1, AQS64324.1, AQS65285.1, AQS64372.1, AQS64490.1, AQS64491.1, B0909_19685, AQS65312.1, AQS64593.1, AQS64649.1, AQS65082.1, AQS65384.1, AQS65125.1, AQS65126.1
Phosphorelay signal transduction system, and PAS domain: AQS60874.1, AQS60875.1, AQS60877.1, AQS60878.1, AQS60960.1, AQS60962.1, AQS60978.1, AQS60979.1, AQS63101.1, B0909_02275, AQS61445.1, AQS61962.1, AQS62017.1, AQS63221.1, AQS62163.1, AQS62211.1, AQS62275.1, AQS63260.1, AQS62278.1, AQS62334.1, AQS62452.1, AQS62524.1, AQS62619.1, AQS62822.1, B0909_13385, AQS63408.1, AQS63483.1, AQS63484.1, AQS63514.1, AQS63578.1, AQS63579.1, AQS64161.1, AQS64162.1, AQS64307.1, AQS64323.1, AQS64324.1, AQS65285.1, AQS64372.1, AQS64490.1, AQS64491.1, B0909_19685, AQS65312.1, AQS64593.1, AQS64649.1, AQS65082.1
PAS domain, and CheY-like superfamily: AQS60960.1, AQS60962.1, AQS60978.1, AQS60979.1, AQS63101.1, B0909_02275, AQS61445.1, AQS61962.1, AQS62017.1, AQS63221.1, AQS62163.1, AQS62211.1, AQS62275.1, AQS62334.1, AQS62452.1, AQS62524.1, AQS62619.1, AQS62822.1, AQS63514.1, AQS64307.1, B0909_19685, AQS64649.1, AQS65082.1
PAS domain, and Diguanylate cyclase, GGDEF domain: AQS60978.1, AQS60979.1, AQS63101.1, B0909_02275, AQS62163.1, AQS62211.1, AQS62452.1, AQS62524.1, AQS62619.1, AQS62822.1, AQS63514.1
Putative diguanylate phosphodiesterase, and Diguanylate cyclase activity: AQS63101.1, AQS62163.1, AQS62211.1, AQS62452.1, AQS63514.1
Mixed, incl. K Homology domain, type 2, and Protein phosphopantetheinylation: era, rnc, lepB, acpS, AQS62235.1
CheY-like superfamily, and Peptidyl-aspartic acid modification: AQS60960.1, AQS60962.1, AQS61445.1, AQS61962.1, AQS62017.1, AQS63221.1, AQS62275.1, AQS62334.1, AQS64307.1, AQS64649.1
CheY-like superfamily, and Motif C-terminal to PAS motifs (likely to contribute to PAS structural domain): AQS61445.1, AQS63221.1, AQS62275.1, AQS64307.1, AQS64649.1
Two-component regulatory system: AQS60874.1, AQS60875.1, AQS60877.1, AQS60878.1, AQS63260.1, AQS62278.1, B0909_13385, AQS63408.1, AQS63483.1, AQS63484.1, AQS63578.1, AQS63579.1, AQS64161.1, AQS64162.1, AQS64323.1, AQS64324.1, AQS64490.1, AQS64491.1, AQS65312.1, AQS64593.1
Two-component regulatory system: AQS60874.1, AQS60875.1, AQS60877.1, AQS60878.1, B0909_13385, AQS63408.1, AQS63578.1, AQS63579.1, AQS64161.1, AQS64162.1, AQS64323.1, AQS64324.1, AQS65312.1, AQS64593.1
Two-component sensor kinase N-terminal, and Transcriptional regulatory protein, C terminal: AQS60874.1, AQS60875.1, AQS63578.1, AQS63579.1, AQS64323.1, AQS64324.1
Two-component sensor kinase N-terminal, and Bacterial extracellular solute-binding protein: AQS63077.1, AQS63078.1, AQS60938.1, AQS65384.1, AQS65125.1, AQS65126.1
Mixed, incl. Acyltransferase family, and Transcriptional regulatory protein, C terminal: AQS65050.1, AQS65051.1, AQS65052.1, AQS65378.1, AQS65055.1
Diguanylate cyclase, and Diguanylate cyclase, GGDEF domain: AQS61102.1, AQS61162.1, AQS61164.1, AQS61165.1, AQS61167.1, AQS63116.1, AQS61191.1, AQS63120.1, AQS63128.1, AQS61350.1, AQS61614.1, AQS63182.1, AQS62045.1, AQS62089.1, AQS62090.1, AQS63239.1, AQS63257.1, AQS62420.1, AQS62523.1, AQS63585.1, AQS65205.1, AQS63718.1, AQS63720.1, AQS65228.1, AQS64502.1, AQS65099.1
Diguanylate cyclase, and Diguanylate cyclase, GGDEF domain: AQS61102.1, AQS61191.1, AQS63120.1, AQS63128.1, AQS61350.1, AQS61614.1, AQS63182.1, AQS62045.1, AQS63239.1, AQS63257.1, AQS62420.1, AQS62523.1, AQS63585.1, AQS65205.1, AQS63718.1, AQS63720.1, AQS65228.1, AQS64502.1, AQS65099.1
Diguanylate cyclase, and Diguanylate cyclase, GGDEF domain: AQS61102.1, AQS61191.1, AQS63120.1, AQS61350.1, AQS61614.1, AQS62045.1, AQS63239.1, AQS62420.1, AQS63585.1, AQS65205.1, AQS63718.1, AQS63720.1, AQS65099.1
Diguanylate cyclase, and Diguanylate cyclase, GGDEF domain: AQS61102.1, AQS61191.1, AQS63120.1, AQS61350.1, AQS63239.1, AQS62420.1, AQS65099.1
Mixed, incl. Exoribonuclease activity, and mRNA catabolic process: MiaA, hflX, hfq, rne, rnr, rnd, miaB, rph, rdgB, AQS62838.1, pnp
Mixed, incl. Bacterial signalling protein N terminal repeat, and Bacterial regulatory protein, Fis family: AQS61162.1, AQS61164.1, AQS61165.1, AQS61167.1, AQS63116.1
Mixed, incl. mRNA catabolic process, and GTP binding domain: MiaA, hflX, hfq, rne, miaB, pnp
Phospholipid transport, and Mandelate racemase / muconate lactonizing enzyme, C-terminal domain: AQS61643.1, AQS61644.1, AQS61645.1, AQS61646.1, AQS61647.1
Mixed, incl. Transcription-coupled nucleotide-excision repair, and Kinase: AQS62657.1, AQS62659.1, AQS63327.1, AQS62661.1, AQS63330.1
Mixed, incl. NUDIX domain, and TadE-like protein: AQS61670.1, AQS61671.1, SfsA, PhaC, AQS63185.1, AQS63286.1, AQS62440.1, mutY
Mixed, incl. Transglycosylase SLT domain, and Transglycosylase SLT domain: AQS60917.1, AQS63080.1, AQS61202.1, AQS61254.1, AQS61255.1, AQS63126.1, AQS61256.1, AQS61257.1, AQS61258.1, AQS61261.1, AQS61477.1, AQS61556.1, AQS61557.1, AQS62088.1, AQS62482.1, AQS62483.1, AQS62484.1, AQS62485.1, AQS62486.1, AQS62488.1, AQS62770.1, AQS62870.1, AQS63771.1, AQS65213.1, AQS64256.1, AQS64492.1, AQS64500.1, AQS64501.1, AQS65080.1, AQS65081.1, AQS65381.1, AQS65083.1
Mixed, incl. Transglycosylase SLT domain, and Transglycosylase SLT domain: AQS60917.1, AQS63080.1, AQS61254.1, AQS61255.1, AQS63126.1, AQS61256.1, AQS61257.1, AQS61258.1, AQS61261.1, AQS61556.1, AQS61557.1, AQS62870.1, AQS64492.1, AQS65080.1, AQS65081.1, AQS65381.1, AQS65083.1
Mixed, incl. Transglycosylase SLT domain, and Transglycosylase SLT domain: AQS60917.1, AQS63080.1, AQS61254.1, AQS61255.1, AQS63126.1, AQS61256.1, AQS61257.1, AQS61258.1, AQS61556.1, AQS61557.1, AQS62870.1, AQS64492.1
Mixed, incl. Cell wall macromolecule catabolic process, and Transglycosylase SLT domain: AQS61254.1, AQS61255.1, AQS63126.1, AQS61256.1, AQS61257.1, AQS61258.1
Transglycosylase SLT domain, and Glyoxalase/Bleomycin resistance protein/Dihydroxybiphenyl dioxygenase: AQS61261.1, AQS65080.1, AQS65081.1, AQS65381.1, AQS65083.1
Mixed, incl. Deacetylase activity, and Pirin: AQS61202.1, AQS61477.1, AQS62088.1, AQS62482.1, AQS62483.1, AQS62484.1, AQS62485.1, AQS62486.1, AQS62488.1, AQS62770.1, AQS63771.1, AQS65213.1, AQS64256.1, AQS64500.1, AQS64501.1
Mixed, incl. Deacetylase activity, and Monocarboxylic acid transport: AQS62482.1, AQS62483.1, AQS62484.1, AQS62485.1, AQS62486.1, AQS64256.1
Exoribonuclease activity, and HemN C-terminal domain: rnr, rnd, rph, rdgB, AQS62838.1
Mixed, incl. Helix-turn-helix domain, rpiR family, and Sulfate assimilation: AQS61202.1, AQS61477.1, AQS62770.1, AQS63771.1, AQS65213.1
